3-deoxy-D-manno-octulosonate biosynthesis in Siphonobacter curvatus

Class: Carbohydrate biosynthesis. Proteins placed by automatic annotation (unreviewed entries).

Sub-pathway: 3-deoxy-D-manno-octulosonate from D-ribulose 5-phosphate
Step 2 of 3: 3-deoxy-8-phosphooctulonate synthase (EC 2.5.1.55). Genes: C5O19_13040 (A0A2S7IS06)
  D-arabinose 5-phosphate + phosphoenolpyruvate + H2O = 3-deoxy-alpha-D-manno-2-octulosonate-8-phosphate + phosphate [RHEA:14053]
